(S)-3-hydroxy-3-methylglutaryl-CoA degradation in Aspergillus ibericus CBS 121593

Class: Metabolic intermediate metabolism. Proteins placed by automatic annotation (unreviewed entries).

Sub-pathway: acetoacetate from (S)-3-hydroxy-3-methylglutaryl-CoA
Step 1 of 1: hydroxymethylglutaryl-CoA lyase (EC 4.1.3.4). Genes: BO80DRAFT_428407 (A0A395GP39)
  (3S)-3-hydroxy-3-methylglutaryl-CoA = acetoacetate + acetyl-CoA [RHEA:24404]
